Pyrimidine biosynthesis in Phascolarctobacterium faecium JCM 30894

Genome GCF_003945365.1 (Negativicutes); 9 of 10 orthologous groups present.

- PyrB, Asparta (COG0540; Hte carbamoyltransferase, catalytic subunit): PFJ30894_RS09360 (WP_021716938.1, 318 aa)
- AllB, Dihydroorotase (COG0044; EC 3.5.2.3): PFJ30894_RS09355 (WP_021716937.1, 430 aa)
  (S)-dihydroorotate + H2O = N-carbamoyl-L-aspartate + H(+)
- PyrD, Dihydroorotate dehydrogenase (COG0167; EC 1.3.5.2): PFJ30894_RS09335 (WP_021716933.1, 320 aa)
  (S)-dihydroorotate + a quinone = orotate + a quinol
- PyrE, Orotate phosphoribosyltransferase (COG0461; EC 2.4.2.10): PFJ30894_RS09325 (WP_021716931.1, 191 aa)
  orotidine 5'-phosphate + diphosphate = orotate + 5-phospho-alpha-D-ribose 1-diphosphate
- PyrF, Orotidine-5'-phosphate decarboxylase (COG0284; EC 4.1.1.23): PFJ30894_RS09330 (WP_046430808.1, 238 aa)
  orotidine 5'-phosphate + H(+) = UMP + CO2
- Adk, Adenylate kinase (COG0563; EC 2.7.4.3): PFJ30894_RS05380 (WP_021718948.1, 216 aa)
  AMP + ATP = 2 ADP
- PyrH, Uridylate kinase (COG0528; EC 2.7.4.22): PFJ30894_RS07635 (WP_021718381.1, 241 aa)
  UMP + ATP = UDP + ADP
- Ndk, Nucleoside diphosphate kinase (COG0105; EC 2.7.4.6): PFJ30894_RS08450 (WP_021718549.1, 137 aa)
  (1) a ribonucleoside 5'-diphosphate + ATP = a ribonucleoside 5'-triphosphate + ADP. (2) a 2'-deoxyribonucleoside 5'-diphosphate + ATP = a 2'-deoxyribonucleoside 5'-triphosphate + ADP
- PyrG, CTP synthase (UTP-ammonia lyase) (COG0504; EC 6.3.4.2): PFJ30894_RS00025 (WP_021718031.1, 538 aa)
  UTP + L-glutamine + ATP + H2O = CTP + L-glutamate + ADP + phosphate + 2 H(+)
Not found in this genome: PyrC (COG0418)
